Carbohydrate metabolism > fermentation > acetic acid biosynthesis > pyruvate decarboxylase (PDC)
Beta vulgaris subsp. vulgaris, MapMan bin assignment (MapMan store resource 534)

Identifier: 3.11.1.1
Parent bin: Carbohydrate metabolism > fermentation > acetic acid biosynthesis

Genes assigned to this bin (2):
- bv5_103060_njpg
- bv8_181940_xsra
